# Protein homeostasis > ubiquitin-proteasome system > membrane-associated protein degradation > ER-associated protein degradation (ERAD) > substrate processing

Organism: Punica granatum
Source: MapMan bin assignment (PLAZA 5.0)

Protein homeostasis > ubiquitin-proteasome system > membrane-associated protein degradation > ER-associated protein degradation (ERAD) > substrate processing > E4 multiubiquitination enzyme (UFD2) (1):
- PGR004G0109

Protein homeostasis > ubiquitin-proteasome system > membrane-associated protein degradation > ER-associated protein degradation (ERAD) > substrate processing > ubiquitin-binding adaptor (UFD3) (1):
- PGR142G0564

Protein homeostasis > ubiquitin-proteasome system > membrane-associated protein degradation > ER-associated protein degradation (ERAD) > substrate processing > deubiquinating protease (OTU1) (1):
PGR102G0149

Protein homeostasis > ubiquitin-proteasome system > membrane-associated protein degradation > ER-associated protein degradation (ERAD) > substrate processing > deglycosylating peptide:N-glycanase (PNG1) (1):
- PGR004G2522

Identifier: 19.2.4.2.3
Parent bin: Protein homeostasis > ubiquitin-proteasome system > membrane-associated protein degradation > ER-associated protein degradation (ERAD)
Child terms with annotated genes: Protein homeostasis > ubiquitin-proteasome system > membrane-associated protein degradation > ER-associated protein degradation (ERAD) > substrate processing > E4 multiubiquitination enzyme (UFD2) (1); Protein homeostasis > ubiquitin-proteasome system > membrane-associated protein degradation > ER-associated protein degradation (ERAD) > substrate processing > ubiquitin-binding adaptor (UFD3) (1); Protein homeostasis > ubiquitin-proteasome system > membrane-associated protein degradation > ER-associated protein degradation (ERAD) > substrate processing > deubiquinating protease (OTU1) (1); Protein homeostasis > ubiquitin-proteasome system > membrane-associated protein degradation > ER-associated protein degradation (ERAD) > substrate processing > deglycosylating peptide:N-glycanase (PNG1) (1)
